Organism: Vulpes vulpes. Proteins placed by automatic annotation (unreviewed entries).

Sub-pathway: zymosterol from lanosterol
Step 5 of 6: 3beta-hydroxysteroid 3-dehydrogenase (EC 1.1.1.270); 17beta-estradiol 17-dehydrogenase (EC 1.1.1.62); 3beta-(or 20alpha)-hydroxysteroid dehydrogenase (EC 1.1.1.210). Genes: HSD17B7 (A0A3Q7RMJ8)
  a 3beta-hydroxysteroid + NADP(+) = a 3-oxosteroid + NADPH + H(+) [RHEA:34787]
  3-dehydro-4alpha-methylzymosterol + NADPH + H(+) = 4alpha-methylzymosterol + NADP(+) [RHEA:36379]
  17beta-estradiol + NADP(+) = estrone + NADPH + H(+) [RHEA:24616]
  4alpha-methyl-5alpha-cholest-8-en-3-one + NADPH + H(+) = 4alpha-methyl-5alpha-cholest-8-en-3beta-ol + NADP(+) [RHEA:46832]
  4alpha-methyl-5alpha-cholest-7-en-3beta-ol + NADP(+) = 4alpha-methyl-5alpha-cholest-7-en-3-one + NADPH + H(+) [RHEA:18409]
  zymosterone + NADPH + H(+) = zymosterol + NADP(+) [RHEA:33459]
  5alpha-androstane-3beta,17beta-diol + NADP(+) = 17beta-hydroxy-5alpha-androstan-3-one + NADPH + H(+) [RHEA:16297]
  5alpha-cholest-8-en-3-one + NADPH + H(+) = 5alpha-cholest-8-en-3beta-ol + NADP(+) [RHEA:46852]

Pathway: zymosterol biosynthesis (steroid biosynthesis) in Vulpes vulpes.
